# Protein homeostasis > ubiquitin-proteasome system > ubiquitin-fold protein conjugation > ubiquitin conjugation (ubiquitylation) > ubiquitin-ligase E3 activities > RING-domain E3 ligase activities > RING-v-class E3 ligase

Organism: Brassica napus
Source: MapMan bin assignment (PLAZA 5.0)

Genes assigned to this bin (49):
- C03p64420
- A05p39350
- A10p32610
- A09p01530
- C05p12010
- C09p73630
- A06p43360
- C08p45820
- C03p42100
- C03p33080
- C03p67070
- C02p00860
- C07p31710
- A02p05090
- A06p20090
- C02p11580
- C09p53220
- A10p17770
- A03p35830
- A06p44520
- A06p10230
- C05p58380
- C08p00120
- C09p73410
- BNapus_Darmor_BZH_scaffold_38p00020
- C05p60920
- A06p27230
- A08p37640
- A02p31860
- BNapus_Darmor_BZH_scaffold_118p00210
- C02p62190
- C07p33590
- A02p42320
- A06p29170
- C09p73620
- C03p71730
- A09p62290
- C09p01640
- A05p41710
- C05p58360
- A07p19570
- C03p43480
- C02p49300
- A03p34640
- C05p01320
- A10p01320
- C06p17980
- A05p39360
- C02p10140

Identifier: 19.2.2.1.4.3.4
Parent bin: Protein homeostasis > ubiquitin-proteasome system > ubiquitin-fold protein conjugation > ubiquitin conjugation (ubiquitylation) > ubiquitin-ligase E3 activities > RING-domain E3 ligase activities
